Biotin biosynthesis in Candidatus Protofrankia datiscae Dg1

Genome GCF_000177615.2 (Actinomycetota); 7 of 8 orthologous groups present.

- UbiE, Ubiquinone/menaquinone biosynthesis C-methylase UbiE/MenG (COG2226): FSYMDG_RS04725 (WP_013872446.1, 295 aa), FSYMDG_RS05220 (WP_043604963.1, 235 aa), FSYMDG_RS07785 (WP_050803397.1, 343 aa), FSYMDG_RS10495 (WP_237703127.1, 259 aa), FSYMDG_RS12355 (WP_043606230.1, 266 aa), FSYMDG_RS18680 (WP_083828350.1, 353 aa), FSYMDG_RS19080 (WP_013875031.1, 293 aa), FSYMDG_RS19770 (WP_013875160.1, 245 aa), FSYMDG_RS20020 (WP_013875209.1, 254 aa), FSYMDG_RS20555 (WP_013875306.1, 256 aa), FSYMDG_RS25295 (WP_085948551.1, 111 aa)
- CypX, Cytochrome P450 (COG2124; EC 1.14.14.46): FSYMDG_RS00670 (WP_043602684.1, 420 aa), FSYMDG_RS01520 (WP_013871872.1, 444 aa), FSYMDG_RS02010 (WP_237703186.1, 427 aa), FSYMDG_RS02020 (WP_013871960.1, 414 aa), FSYMDG_RS04530 (WP_013872409.1, 425 aa), FSYMDG_RS04535 (WP_013872410.1, 403 aa), FSYMDG_RS09405 (WP_013873312.1, 394 aa), FSYMDG_RS09470 (WP_050803448.1, 230 aa), FSYMDG_RS09480 (WP_050803450.1, 155 aa), FSYMDG_RS09905 (WP_013873388.1, 441 aa), FSYMDG_RS10845 (WP_013873544.1, 411 aa), FSYMDG_RS12620 (WP_013873843.1, 546 aa), FSYMDG_RS12825 (WP_013873875.1, 402 aa), FSYMDG_RS13340 (WP_013873963.1, 416 aa), FSYMDG_RS14110 (WP_013874090.1, 406 aa), FSYMDG_RS14165 (WP_050803536.1, 135 aa), FSYMDG_RS14180 (WP_013874103.1, 426 aa), FSYMDG_RS14185 (WP_083828289.1, 416 aa), FSYMDG_RS14925 (WP_013874238.1, 424 aa), FSYMDG_RS14940 (WP_013874241.1, 408 aa), FSYMDG_RS16535 (WP_013874540.1, 408 aa), FSYMDG_RS20765 (WP_013875346.1, 475 aa)
  a C2-C8-saturated long-chain fatty acyl-[ACP] + 2 reduced [flavodoxin] + 3 O2 = 6-carboxyhexanoyl-[ACP] + a fatty aldehyde + 2 oxidized [flavodoxin] + 3 H2O + 3 H(+)
- BioF, 7-keto-8-aminopelargonate synthetase (COG0156; EC 2.3.1.47): FSYMDG_RS02035 (WP_013871963.1, 1714 aa), FSYMDG_RS04780 (WP_013872457.1, 399 aa), FSYMDG_RS07090 (WP_237703018.1, 393 aa)
  6-carboxyhexanoyl-[ACP] + L-alanine + H(+) = (8S)-8-amino-7-oxononanoate + holo-[ACP] + CO2
- BioA, Adenosylmethionine-8-amino-7-oxononanoate aminotransferase (COG0161; EC 2.6.1.62): FSYMDG_RS04680 (WP_202797675.1, 416 aa), FSYMDG_RS11700 (WP_013873695.1, 444 aa)
  (8S)-8-amino-7-oxononanoate + S-adenosyl-L-methionine = S-adenosyl-4-methylsulfanyl-2-oxobutanoate + (7R,8S)-7,8-diammoniononanoate
- BioD, Dethiobiotin synthetase (COG0132; EC 6.3.3.3): FSYMDG_RS04775 (WP_013872456.1, 238 aa)
  (7R,8S)-7,8-diammoniononanoate + CO2 + ATP = (4R,5S)-dethiobiotin + ADP + phosphate + 3 H(+)
- BioB, Biotin synthase (COG0502; EC 2.8.1.6): FSYMDG_RS04770 (WP_237703084.1, 327 aa)
  (4R,5S)-dethiobiotin + (sulfur carrier)-SH + 2 reduced [2Fe-2S]-[ferredoxin] + 2 S-adenosyl-L-methionine = (sulfur carrier)-H + biotin + 2 5'-deoxyadenosine + 2 L-methionine + 2 oxidized [2Fe-2S]-[ferredoxin]
- BirA2, Biotin-protein ligase (COG0340; EC 6.3.4.15): FSYMDG_RS05030 (WP_013872512.1, 263 aa)
  biotin + L-lysyl-[protein] + ATP = N(6)-biotinyl-L-lysyl-[protein] + AMP + diphosphate + H(+)
Not found in this genome: BioW (COG1424)
